One subsystem of AGORA2 Paeniclostridium sordellii UMC164, a genome-scale metabolic model of Paeniclostridium sordellii UMC164, version 2.01: 13 reactions and 11 genes.
Reactions are grouped by the subsystem they have in other AGORA2 strains.

reaction | equation | compartment | EC | gene rule | PMID
2-oxoglutarate synthase (irreversible) | CO2 + Reduced ferredoxin + Succinyl-CoA => 2-Oxoglutarate + CoA + Oxidized ferredoxin + H+ | cytoplasm | - | Paeniclostridium_sordellii_UMC164__.RAST.CDS.3127 or Paeniclostridium_sordellii_UMC164__.RAST.CDS.1605 or Paeniclostridium_sordellii_UMC164__.RAST.CDS.3125 or Paeniclostridium_sordellii_UMC164__.RAST.CDS.1603 or Paeniclostridium_sordellii_UMC164__.RAST.CDS.1604 or Paeniclostridium_sordellii_UMC164__.RAST.CDS.3126 or Paeniclostridium_sordellii_UMC164__.RAST.CDS.3128 or Paeniclostridium_sordellii_UMC164__.RAST.CDS.1606 | -
succinate dehyrdogenase | FADH2 + Ubiquinone-8 <=> FAD + Ubiquinol-8 | cytoplasm | 1.3.99.1 | - | -
Aconitase | Citrate <=> Isocitrate | cytoplasm | 4.2.1.3 | - | -
Isocitrate Dehydrogenase (NADP) | Isocitrate + NADP+ => 2-Oxoglutarate + CO2 + NADPH | cytoplasm | 1.1.1.42 | - | -
citrate synthase | Acetyl-CoA + H2O + Oxaloacetate => Citrate + CoA + H+ | cytoplasm | 2.3.3.1, 2.3.3.16, 2.3.3.3 | - | -
fumarate reductase | Fumarate + Menaquinol 8 => Menaquinone 8 + Succinate | cytoplasm | 1.3.99.1 | - | -
succinate dehydrogenase | FAD + Succinate <=> FADH2 + Fumarate | cytoplasm | 1.3.5.2 | - | -
fumarate reductase | 2-Demethylmenaquinol 8 + Fumarate => 2-Demethylmenaquinone 8 + Succinate | cytoplasm | 1.3.99.1 | - | -
succinate dehydrogenase (irreversible) | Ubiquinone-8 + Succinate => Fumarate + Ubiquinol-8 | cytoplasm | 1.3.5.2 | - | -
fumarate reductase | Fumarate + Ubiquinol-8 => Ubiquinone-8 + Succinate | cytoplasm | 1.3.99.1 | - | -
Fumarase | Fumarate + H2O <=> L-malate | cytoplasm | 4.2.1.2 | Paeniclostridium_sordellii_UMC164__.RAST.CDS.3362 or Paeniclostridium_sordellii_UMC164__.RAST.CDS.3361 | -
Malate Dehydrogenase | L-malate + NAD+ <=> H+ + NADH + Oxaloacetate | cytoplasm | 1.1.1.299, 1.1.1.37 | - | -
phosphoenolpyruvate carboxykinase | ATP + Oxaloacetate <=> ADP + CO2 + Phosphoenolpyruvate | cytoplasm | 4.1.1.49 | Paeniclostridium_sordellii_UMC164__.RAST.CDS.552 | -

Subsystem: Citric acid cycle